Organism: Rattus norvegicus (translated from human by orthology)
Evidence: text mining, prediction, high-throughput screens or automatic expansion of pathway diagrams; not curated as such by hand

Text-mined or predicted regulation:
1. Runx1 regulates transcription of [this gene product] [PAZAR, DoRothEA confidence D; PMID 20019798]
2. Transcription factors without a cited paper, each regulates transcription of [this gene product]: A0A8I5ZMQ8, Gata2, Tal1 [ENCODE-distal, PAZAR, DoRothEA confidence D]; A6IBW0, A6KID6, Cebpb, E2f6, Ep300, Gata1, Jund, Max, Myc, Nfyb, Rad21, Sp1, Spi1, Taf1, Taf7, Tbp, Yy1 [ENCODE-distal]; A6IHU9, Egr1, Esr1, Ets1, Foxa1, Foxp1, Mitf, Prdm14, Tfap2c, Zfp263 [PAZAR, DoRothEA confidence D]; Hnf4a [ARACNe-GTEx, PAZAR, DoRothEA confidence D]

Target: Cpn2
Identifier: F1LQT4